L-tyrosine biosynthesis in Claviceps africana

Class: Amino-acid biosynthesis. Proteins placed by automatic annotation (unreviewed entries).

Sub-pathway: (4-hydroxyphenyl)pyruvate from prephenate (NADP(+) route)
Step 1 of 1: prephenate dehydrogenase (NADP(+)) (EC 1.3.1.13). Genes: E4U42_006675 (A0A8K0JEL0)
  prephenate + NADP(+) = 3-(4-hydroxyphenyl)pyruvate + CO2 + NADPH [RHEA:21640]
